Interferon Signaling

Organism: Bos taurus
Source: Reactome R-BTA-913531; GO: cytokine-mediated signaling pathway (GO:0019221)

Inferred computationally, by protein orthology, from the curated human pathway; names of forms and residue numbers follow that pathway's proteins.

Parent pathway: Cytokine Signaling in Immune system
Contains the pathways:
- Interferon alpha/beta signaling
- Antiviral mechanism by IFN-stimulated genes
- Modulation of host responses by IFN-stimulated genes
- Interferon gamma signaling

Evidence (PubMed): 18929502, 15864272, 14525967, 15607020, 19059436

Members (sub-pathways included) (148): 47205819, 4960, 7462, 7637, 8338, 8339, 8340, 9295, 9847, A0A3Q1LPD3, A0A3Q1LR94, A0A3Q1LXL7, A0A3Q1M066, A0A3Q1M137, A0A3Q1M4Y4, A0A3Q1M8U3, A0A3Q1MRS1, A0A3Q1NIT7, ABCE1, ACTB, ACTG1, ADAR, ARIH1, ATF6, BECN1, CAMK2B, CAMK2D, CASP1, CDK1, CENPS, CENPX, CHUK, DHX9, DNAJC3, DUS2, E1B7Z4, E1BCL3, EIF2AK2, EIF2AK3, EIF4A1, EIF4A3, EIF4E, EIF4E2, EIF4E3, EIF4G1, EIF4G2, F1MYF9, F1MZX0, FAAP100, FAAP20, FAAP24, FANCA, FANCB, FANCC, FANCE, FANCF, FANCG, FANCL, FANCM, FKBP5, FLNB, FNTA, FNTB, FURIN, GBP1, GBP5, HERC5, HSPA1A, HSPA1L, HSPA2, HSPA5, HSPA8, IFI44, IFI44L, IFI6, IFNAG, IFNAR1, IFNAR2, IFNG, IFNGR1, IFNGR2, IKBKB, IKBKG, ILF2, ILF3, IRF3, IRF9, ISG15, JAK1, JAK2, KPNA1, KPNB1, LOC100139670, LOC112447878, LOC132342100, LOC132345931, LOC507055, LOC523244, LOC618947, LOC783912, MAP2K6, MAPK1, MAPK3, MAVS, MX1, MX2, NCK1, NEDD4, NPM1, OASL, PDE12, PGGT1B, PIAS1, PIM1, PPM1B, PPP2CA, PPP2CB, PPP2R1A, PPP2R1B, PPP2R5A, PRKRA, PTPN1, PTPN11, PTPN2, PTPN6, RIGI, RNASEL, RPS27A, SFN, SNCA, SOCS1, SOCS3, SPHK1, STAT1, STAT2, STAT3, TARBP2, TP53, TRIM25, TYK2, UBA52, UBA7, UBB, UBC, UBE2E1, UBE2L6, UBE2N, YBX1